Tetrahydrofolate biosynthesis in Orycteropus afer afer

Class: Cofactor biosynthesis. Proteins placed by automatic annotation (unreviewed entries).

Sub-pathway: 5,6,7,8-tetrahydrofolate from 7,8-dihydrofolate
Step 1 of 1: dihydrofolate reductase (EC 1.5.1.3). Genes: DHFR (A0A8B7A154)
  (6S)-5,6,7,8-tetrahydrofolate + NADP(+) = 7,8-dihydrofolate + NADPH + H(+) [RHEA:15009]
